1,6-anhydro-N-acetylmuramate degradation in Vibrio mimicus

Class: Amino-sugar metabolism. Proteins placed by automatic annotation (unreviewed entries).

Member: anhydro-N-acetylmuramic acid kinase (EC 2.7.1.170). Genes: anmK (AL544_016735, A0A2J9V1D6)
  1,6-anhydro-N-acetyl-beta-muramate + ATP + H2O = N-acetyl-D-muramate 6-phosphate + ADP + H(+) [RHEA:24952]
Member: N-acetylmuramic acid 6-phosphate etherase (EC 4.2.1.126). Genes: murQ (AL544_014015, A0A2J9V010), murQ (AL544_016730, A0A2J9V1B6), murQ (AL544_005570, A0A2J9VKS7)
  N-acetyl-D-muramate 6-phosphate + H2O = N-acetyl-D-glucosamine 6-phosphate + (R)-lactate [RHEA:26410]
